Dimethylallyl diphosphate biosynthesis in Acidovorax soli

Class: Isoprenoid biosynthesis. Proteins placed by automatic annotation (unreviewed entries).

Sub-pathway: dimethylallyl diphosphate from (2E)-4-hydroxy-3-methylbutenyl diphosphate
Step 1 of 1: 4-hydroxy-3-methylbut-2-enyl diphosphate reductase (EC 1.17.7.4). Genes: ispH (SAMN05421875_11953, A0A1H4CIX9), ispH (HNP48_005436, A0A7X0PIR7)
  dimethylallyl diphosphate + 2 oxidized [2Fe-2S]-[ferredoxin] + H2O = (2E)-4-hydroxy-3-methylbut-2-enyl diphosphate + 2 reduced [2Fe-2S]-[ferredoxin] + 2 H(+) [RHEA:24825]
  isopentenyl diphosphate + 2 oxidized [2Fe-2S]-[ferredoxin] + H2O = (2E)-4-hydroxy-3-methylbut-2-enyl diphosphate + 2 reduced [2Fe-2S]-[ferredoxin] + 2 H(+) [RHEA:24488]
